Glycolysis / Gluconeogenesis - Arcobacter porcinus
KEGG pathway apoc00010
Organism: Arcobacter porcinus (Prokaryotes > Bacteria > Campylobacterota > Arcobacter)
Projected from a reference pathway through KEGG orthologs, so not all of it need apply to this organism.
Class: Metabolism > Carbohydrate metabolism

Glycolysis is the process of converting glucose into pyruvate and generating small amounts of ATP (energy) and NADH (reducing power). It is a central pathway that produces important precursor metabolites: six-carbon compounds of glucose-6P and fructose-6P and three-carbon compounds of glycerone-P, glyceraldehyde-3P, glycerate-3P, phosphoenolpyruvate, and pyruvate. Acetyl-CoA, another important precursor metabolite, is produced by oxidative decarboxylation of pyruvate. When the enzyme genes of this pathway are examined in completely sequenced genomes, the reaction steps of three-carbon compounds from glycerone-P to pyruvate form a conserved core module, which is found in almost all organisms and which sometimes contains operon structures in bacterial genomes. Gluconeogenesis is a synthesis pathway of glucose from noncarbohydrate precursors. It is essentially a reversal of glycolysis with minor variations of alternative paths.

Gluconeogenesis, oxaloacetate => fructose-6P (module M00003, complete in this genome):
Step 1: Oxaloacetate => Phosphoenolpyruvate. ATP + Oxaloacetate <=> ADP + Phosphoenolpyruvate + CO2 (R00341, EC 4.1.1.49). Catalysed by phosphoenolpyruvate carboxykinase (ATP): pckA (APORC_1043).
Step 2: Phosphoenolpyruvate <=> 2-Phospho-D-glycerate. 2-Phospho-D-glycerate <=> Phosphoenolpyruvate + H2O (R00658, EC 4.2.1.11). Catalysed by enolase 1/2/3: eno (APORC_2002).
Step 3: 2-Phospho-D-glycerate <=> 3-Phospho-D-glycerate (R01518, EC 5.4.2.12). Catalysed by 2,3-bisphosphoglycerate-independent phosphoglycerate mutase: pgm (APORC_1650).
Step 4: 3-Phospho-D-glycerate <=> 3-Phospho-D-glyceroyl phosphate. ATP + 3-Phospho-D-glycerate <=> ADP + 3-Phospho-D-glyceroyl phosphate (R01512, EC 2.7.2.3). Catalysed by phosphoglycerate kinase: pgk (APORC_1921).
Step 5: 3-Phospho-D-glyceroyl phosphate <=> D-Glyceraldehyde 3-phosphate. D-Glyceraldehyde 3-phosphate + Orthophosphate + NAD+ <=> 3-Phospho-D-glyceroyl phosphate + NADH + H+ (R01061, EC 1.2.1.12). Catalysed by glyceraldehyde 3-phosphate dehydrogenase (phosphorylating): APORC_0111, gapA (APORC_1920).
Step 6: D-Glyceraldehyde 3-phosphate <=> Glycerone phosphate (R01015, EC 5.3.1.1). Catalysed by triosephosphate isomerase (TIM): tpiA (APORC_1922).
Step 7: Glycerone phosphate + D-Glyceraldehyde 3-phosphate <=> D-Fructose 1,6-bisphosphate. D-Fructose 1,6-bisphosphate <=> Glycerone phosphate + D-Glyceraldehyde 3-phosphate (R01068, EC 4.1.2.13). Catalysed by fructose-bisphosphate aldolase, class II: fbaA (APORC_1752).
Step 8: D-Fructose 1,6-bisphosphate => D-Fructose 6-phosphate. D-Fructose 1,6-bisphosphate + H2O <=> D-Fructose 6-phosphate + Orthophosphate (R00762, EC 3.1.3.11). Catalysed by fructose-1,6-bisphosphatase I: fbp (APORC_1036).

Pyruvate oxidation, pyruvate => acetyl-CoA (module M00307, complete in this genome):
Step 1: Pyruvate + Thiamin diphosphate => 2-(alpha-Hydroxyethyl)thiamine diphosphate. Pyruvate + Thiamin diphosphate <=> 2-(alpha-Hydroxyethyl)thiamine diphosphate + CO2 (R00014, EC 1.2.4.1). Catalysed by pyruvate dehydrogenase E1 component: aceE (APORC_0705).
Step 2: 2-(alpha-Hydroxyethyl)thiamine diphosphate + Enzyme N6-(lipoyl)lysine <=> [Dihydrolipoyllysine-residue acetyltransferase] S-acetyldihydrolipoyllysine + Thiamin diphosphate (R03270, EC 1.2.4.1). Catalysed by pyruvate dehydrogenase E1 component: aceE.
Step 3: [Dihydrolipoyllysine-residue acetyltransferase] S-acetyldihydrolipoyllysine <=> Acetyl-CoA + Enzyme N6-(dihydrolipoyl)lysine. Acetyl-CoA + Enzyme N6-(dihydrolipoyl)lysine <=> CoA + [Dihydrolipoyllysine-residue acetyltransferase] S-acetyldihydrolipoyllysine (R02569, EC 2.3.1.12). Catalysed by pyruvate dehydrogenase E2 component (dihydrolipoyllysine-residue acetyltransferase): aceF (APORC_0704).
* Alternative to steps 1-3: Pyruvate => Acetyl-CoA. Pyruvate + CoA + NAD+ <=> Acetyl-CoA + CO2 + NADH + H+ (R00209, EC 1.2.1.104). Catalysed by pyruvate dehydrogenase E1 component: aceE; dihydrolipoyl dehydrogenase: lpdA (APORC_0703); pyruvate dehydrogenase E2 component (dihydrolipoyllysine-residue acetyltransferase): aceF. Alternatively: 2 Reduced ferredoxin + Acetyl-CoA + CO2 + 2 H+ <=> 2 Oxidized ferredoxin + Pyruvate + CoA (R01196, EC 1.2.7.11). Catalysed by 2-oxoglutarate/2-oxoacid ferredoxin oxidoreductase subunit alpha: oorA (APORC_0876); 2-oxoglutarate/2-oxoacid ferredoxin oxidoreductase subunit beta: oorB (APORC_0875).
Step 4: Enzyme N6-(dihydrolipoyl)lysine <=> Enzyme N6-(lipoyl)lysine. Enzyme N6-(dihydrolipoyl)lysine + NAD+ <=> Enzyme N6-(lipoyl)lysine + NADH + H+ (R07618, EC 1.8.1.4). Catalysed by dihydrolipoyl dehydrogenase: lpdA.

Glycolysis (Embden-Meyerhof pathway), glucose => pyruvate (module M00001, partly present):
Step 1: alpha-D-Glucose => alpha-D-Glucose 6-phosphate. Reaction R01786 or R02189 or R09085. No gene is listed for this step.
Step 2: alpha-D-Glucose 6-phosphate <=> D-Fructose 6-phosphate (R13199, EC 5.3.1.9). Catalysed by glucose-6-phosphate isomerase: pgi (APORC_0854).
Step 3: D-Fructose 6-phosphate => D-Fructose 1,6-bisphosphate. Reaction R00756 or R05805. No gene is listed for this step.
Step 4: D-Fructose 1,6-bisphosphate <=> Glycerone phosphate + D-Glyceraldehyde 3-phosphate. Reaction R01068 (fbaA), as in step 7 of module M00003.
Step 5: Glycerone phosphate <=> D-Glyceraldehyde 3-phosphate. Reaction R01015 (tpiA), as in step 6 of module M00003.
Step 6: D-Glyceraldehyde 3-phosphate <=> 3-Phospho-D-glyceroyl phosphate. Reaction R01061 (APORC_0111, gapA), as in step 5 of module M00003.
Step 7: 3-Phospho-D-glyceroyl phosphate <=> 3-Phospho-D-glycerate. Reaction R01512 (pgk), as in step 4 of module M00003.
Step 8: 3-Phospho-D-glycerate <=> 2-Phospho-D-glycerate. Reaction R01518 (pgm), as in step 3 of module M00003.
Step 9: 2-Phospho-D-glycerate <=> Phosphoenolpyruvate. Reaction R00658 (eno), as in step 2 of module M00003.
Step 10: Phosphoenolpyruvate => Pyruvate. ATP + Pyruvate <=> ADP + Phosphoenolpyruvate (R00200, EC 2.7.1.40). Catalysed by pyruvate kinase: pykF (APORC_1844).

Further reactions:
* alpha-D-Glucose 6-phosphate <=> beta-D-Glucose 6-phosphate (R02739, EC 5.3.1.9). Catalysed by glucose-6-phosphate isomerase: pgi.
* alpha-D-Glucose 6-phosphate <=> beta-D-Fructose 6-phosphate (R02740, EC 5.3.1.9). Catalysed by glucose-6-phosphate isomerase: pgi.
* Acetate => Acetyl-CoA. ATP + Acetate + CoA <=> AMP + Diphosphate + Acetyl-CoA (R00235, EC 6.2.1.1). Catalysed by acetyl-CoA synthetase: APORC_0473.
* D-Glucose 1-phosphate <=> alpha-D-Glucose 6-phosphate (R00959, EC 5.4.2.2). Catalysed by phosphomannomutase / phosphoglucomutase: APORC_0856.

Compounds on the reference map, across all species:
Pyruvate; Acetyl-CoA; D-Glucose; Acetate; Oxaloacetate; Thiamin diphosphate; Phosphoenolpyruvate; Acetaldehyde; D-Fructose 6-phosphate; D-Glucose 1-phosphate; Glycerone phosphate; D-Glyceraldehyde 3-phosphate; (S)-Lactate; 3-Phospho-D-glycerate; beta-D-Glucose; 3-Phospho-D-glyceroyl phosphate; alpha-D-Glucose; D-Fructose 1,6-bisphosphate; Ethanol; 2-Phospho-D-glycerate; alpha-D-Glucose 6-phosphate; 2,3-Bisphospho-D-glycerate; beta-D-Glucose 6-phosphate; Salicin; 2-(alpha-Hydroxyethyl)thiamine diphosphate; Arbutin; Arbutin 6-phosphate; Salicin 6-phosphate; Enzyme N6-(lipoyl)lysine; Enzyme N6-(dihydrolipoyl)lysine; [Dihydrolipoyllysine-residue acetyltransferase] S-acetyldihydrolipoyllysine

Modules complete in this genome:
* Glycolysis, core module involving three-carbon compounds (M00002)
* Gluconeogenesis, oxaloacetate => fructose-6P (M00003)
* Pyruvate oxidation, pyruvate => acetyl-CoA (M00307)

Related pathways:
* Citrate cycle (TCA cycle); Pentose phosphate pathway; Starch and sucrose metabolism; Pyruvate metabolism; Propanoate metabolism; Carbon fixation by Calvin cycle
